2137581.3 (emmamglass/ProbioticsAndWomensHealth): Pentose and glucuronate interconversions
Organism: Ellagibacter isourolithinifaciens
4 reactions and 4 genes.
The model file names no subsystems; reactions are grouped by the subsystem or pathway that their identifiers have in BiGG, VMH, KEGG or MetaCyc, so a group may be only a fragment of its pathway.
Identifiers like add:HUW48_09365 are KEGG genes, often of other species, which seem to stand in for this genome's matching genes.

- 2-Dehydro-3-deoxy-D-xylonate <-> Glycolaldehyde + Pyruvate in the cytosol. 2-Dehydro-3-Deoxy-D-Pentonate Glycolaldehyde-Lyase (Pyruvate-Forming) (EC 4.1.2.28), encoded by add:HUW48_09365.
- L-Xylulose 1-phosphate <-> Glycerone-phosphate + Glycolaldehyde in the cytosol. L-Xylulose 1-Phosphate Glycolaldehyde-Lyase (Glycerone-Phosphate-Forming) (EC 4.1.2.19), encoded by aeq:AEQU_1926.
- UTP + Glucose-1-phosphate <-> PPi + UDP-glucose in the cytosol. GALU (EC 2.7.7.9), encoded by cbac:JI75_07270.
- D-Altronate + NAD <-> D-Tagaturonate + NADH + H+ in the cytosol. D-Altronate:NAD+ 3-oxidoreductase (EC 1.1.1.58), encoded by sbu:SpiBuddy_3010.